A KEGG organism pathway
Organism: Ogataea parapolymorpha (Eukaryotes > Fungi > Ascomycetes > Pichiomycetes)
Projected from a reference pathway through KEGG orthologs, so not all of it need apply to this organism.

Reaction sequence 1 (genes listed for only part of it)
1. Propanoyl-CoA <=> Propenoyl-CoA. Propanoyl-CoA + Oxygen <=> Propenoyl-CoA + Hydrogen peroxide (R12356, EC 1.3.3.6). Catalysed by acyl-CoA oxidase: HPODL_01143.
2. Propenoyl-CoA <=> 3-Hydroxypropionyl-CoA. 3-Hydroxypropionyl-CoA <=> Propenoyl-CoA + H2O (R03045, EC 4.2.1.-). Catalysed by multifunctional beta-oxidation protein: HPODL_00315.
3. 3-Hydroxypropionyl-CoA <=> 3-Hydroxypropanoate. 3-Hydroxypropanoate + CoA <=> 3-Hydroxypropionyl-CoA + H2O (R03158, EC 3.1.2.4). Catalysed by 3-hydroxyisobutyryl-CoA hydrolase: HPODL_03216.
4. 3-Hydroxypropanoate <=> 3-Oxopropanoate. Reaction R01608. No gene is listed for this step.
5. 3-Oxopropanoate => Acetyl-CoA. Reaction R00705 or R00706. No gene is listed for this step.

Further reactions
* beta-Alanine <=> 3-Oxopropanoate. beta-Alanine + 2-Oxoglutarate <=> 3-Oxopropanoate + L-Glutamate (R00908, EC 2.6.1.19). Catalysed by 4-aminobutyrate aminotransferase / (S)-3-amino-2-methylpropionate transaminase: HPODL_01714.
* beta-Alanine => Pantothenate. ATP + (R)-Pantoate + beta-Alanine <=> AMP + Diphosphate + Pantothenate (R02473, EC 6.3.2.1). Catalysed by pantoate--beta-alanine ligase: HPODL_04124.
* L-Aspartate => beta-Alanine. L-Aspartate <=> beta-Alanine + CO2 (R00489, EC 4.1.1.15). Catalysed by glutamate decarboxylase: HPODL_04307, HPODL_04652.
* 5,6-Dihydrouracil <=> 3-Ureidopropionate. 5,6-Dihydrouracil + H2O <=> 3-Ureidopropionate (R02269, EC 3.5.2.2). Catalysed by dihydropyrimidinase: HPODL_03775.
* Spermine => Spermidine + 3-Aminopropanal. Spermine + Oxygen + H2O <=> Spermidine + 3-Aminopropanal + Hydrogen peroxide (R09076, EC 1.5.3.17). Catalysed by polyamine oxidase: HPODL_01448, HPODL_01779, HPODL_03198.
* 3-Aminopropanal => beta-Alanine. 3-Aminopropanal + NAD+ + H2O <=> beta-Alanine + NADH + H+ (R00904, EC 1.2.1.3). Catalysed by aldehyde dehydrogenase (NAD+): HPODL_01495, HPODL_03486, HPODL_00293, HPODL_00824, HPODL_02460, HPODL_02753.
* 4-Aminobutyraldehyde => 4-Aminobutanoate. 4-Aminobutyraldehyde + NAD+ + H2O <=> 4-Aminobutanoate + NADH + H+ (R02549, EC 1.2.1.3). Catalysed by aldehyde dehydrogenase (NAD+): HPODL_01495, HPODL_03486, HPODL_00293, HPODL_00824, HPODL_02460, HPODL_02753.
* 1,3-Diaminopropane => 3-Aminopropanal. 1,3-Diaminopropane + Oxygen + H2O <=> 3-Aminopropanal + Ammonia + Hydrogen peroxide (R03139, EC 1.4.3.21). Catalysed by primary-amine oxidase: HPODL_01791, HPODL_01218, HPODL_01219.
* Spermidine => 3-Aminopropanal. Spermidine + Oxygen + H2O <=> Putrescine + 3-Aminopropanal + Hydrogen peroxide (R09077, EC 1.5.3.17). Catalysed by polyamine oxidase: HPODL_01448, HPODL_01779, HPODL_03198.

The pathway described above: beta-Alanine metabolism - Ogataea parapolymorpha
KEGG pathway opa00410
Class: Metabolism > Metabolism of other amino acids
